Organism: Brassica rapa
Source: MapMan bin assignment (PLAZA 5.0)

Genes assigned to this bin (11):
BraA03t12039Z, BraA09t41951Z, BraA07t31815Z, BraA03t15399Z, BraA08t35447Z, BraA01t00260Z, BraA09t38586Z, BraA06t23706Z, BraA03t13728Z, BraA03t15178Z, BraA01t04291Z

MapMan bin: Redox homeostasis > ascorbate-based redox regulation > ascorbate peroxidase (APX)
Identifier: 10.5.1
Parent bin: Redox homeostasis > ascorbate-based redox regulation
